A KEGG organism pathway
Organism: Vibrio pelagius (Prokaryotes > Bacteria > other Gammaproteobacteria > Vibrio)
Derived from the reference map by orthology, which does not show that the pathway is active here.

## Reaction sequence 1
1) Acetyl-CoA + Oxaloacetate <=> Citrate. Citrate + CoA <=> Acetyl-CoA + H2O + Oxaloacetate (R00351, EC 2.3.3.1, 2.3.3.5). Catalysed by citrate synthase: LZI70_11075; 2-methylcitrate synthase: prpC (LZI70_13705).
2) Citrate <=> Isocitrate. Citrate <=> cis-Aconitate + H2O (R01325, EC 4.2.1.3). Catalysed by aconitate hydratase 2 / 2-methylisocitrate dehydratase: acnB (LZI70_09735). Then: Isocitrate <=> cis-Aconitate + H2O (R01900, EC 4.2.1.3). Catalysed by aconitate hydratase 2 / 2-methylisocitrate dehydratase: acnB. Alternatively: Citrate <=> Isocitrate (R01324, EC 4.2.1.3). Catalysed by aconitate hydratase 2 / 2-methylisocitrate dehydratase: acnB.
3) Isocitrate => 2-Oxoglutarate. Isocitrate + NADP+ <=> Oxalosuccinate + NADPH + H+ (R01899, EC 1.1.1.42). Catalysed by isocitrate dehydrogenase: LZI70_01960. Then: Oxalosuccinate <=> 2-Oxoglutarate + CO2 (R00268, EC 1.1.1.42). Catalysed by isocitrate dehydrogenase: LZI70_01960. Alternatively: Isocitrate + NADP+ <=> 2-Oxoglutarate + CO2 + NADPH + H+ (R00267, EC 1.1.1.42). Catalysed by isocitrate dehydrogenase: LZI70_01960.
4) 2-Oxoglutarate + Enzyme N6-(lipoyl)lysine => [Dihydrolipoyllysine-residue succinyltransferase] S-succinyldihydrolipoyllysine. 2-Oxoglutarate + Thiamin diphosphate <=> 3-Carboxy-1-hydroxypropyl-ThPP + CO2 (R00621, EC 1.2.4.2). Catalysed by 2-oxoglutarate dehydrogenase E1 component: sucA (LZI70_11100). Then: 3-Carboxy-1-hydroxypropyl-ThPP + Enzyme N6-(lipoyl)lysine <=> [Dihydrolipoyllysine-residue succinyltransferase] S-succinyldihydrolipoyllysine + Thiamin diphosphate (R03316, EC 1.2.4.2). Catalysed by 2-oxoglutarate dehydrogenase E1 component: sucA. Alternatively: 2-Oxoglutarate + Enzyme N6-(lipoyl)lysine <=> [Dihydrolipoyllysine-residue succinyltransferase] S-succinyldihydrolipoyllysine + CO2 (R01700, EC 1.2.4.2). Catalysed by 2-oxoglutarate dehydrogenase E1 component: sucA.
5) [Dihydrolipoyllysine-residue succinyltransferase] S-succinyldihydrolipoyllysine <=> Succinyl-CoA + Enzyme N6-(dihydrolipoyl)lysine. Succinyl-CoA + Enzyme N6-(dihydrolipoyl)lysine <=> CoA + [Dihydrolipoyllysine-residue succinyltransferase] S-succinyldihydrolipoyllysine (R02570, EC 2.3.1.61). Catalysed by 2-oxoglutarate dehydrogenase E2 component (dihydrolipoamide succinyltransferase): odhB (LZI70_11105).
6) Enzyme N6-(dihydrolipoyl)lysine <=> Enzyme N6-(lipoyl)lysine. Enzyme N6-(dihydrolipoyl)lysine + NAD+ <=> Enzyme N6-(lipoyl)lysine + NADH + H+ (R07618, EC 1.8.1.4). Catalysed by dihydrolipoyl dehydrogenase: lpdA (LZI70_09650).
7) Succinyl-CoA <=> Succinate. ATP + Succinate + CoA <=> ADP + Orthophosphate + Succinyl-CoA (R00405, EC 6.2.1.5). Catalysed by succinyl-CoA synthetase alpha subunit: sucD (LZI70_11115); succinyl-CoA synthetase beta subunit: sucC (LZI70_11110).
8) Succinate <=> Fumarate. Quinone + Succinate <=> Hydroquinone + Fumarate (R02164, EC 1.3.5.1). Catalysed by succinate dehydrogenase flavoprotein subunit: sdhA (LZI70_11090); succinate dehydrogenase iron-sulfur subunit: LZI70_11095; succinate dehydrogenase cytochrome b subunit: sdhC (LZI70_11080); succinate dehydrogenase membrane anchor subunit: sdhD (LZI70_11085); succinate dehydrogenase flavoprotein subunit: frdA (LZI70_05810); succinate dehydrogenase iron-sulfur subunit: LZI70_05815; succinate dehydrogenase subunit C: frdC (LZI70_05820); succinate dehydrogenase subunit D: frdD (LZI70_05825).
9) Fumarate <=> (S)-Malate. (S)-Malate <=> Fumarate + H2O (R01082, EC 4.2.1.2). Catalysed by fumarate hydratase, class I: LZI70_13150; fumarate hydratase, class II: LZI70_08000.
10) (S)-Malate <=> Oxaloacetate. (S)-Malate + NAD+ <=> Oxaloacetate + NADH + H+ (R00342, EC 1.1.1.37). Catalysed by malate dehydrogenase: mdh (LZI70_05225).

## Reaction sequence 2
1) Pyruvate + Thiamin diphosphate => 2-(alpha-Hydroxyethyl)thiamine diphosphate. Pyruvate + Thiamin diphosphate <=> 2-(alpha-Hydroxyethyl)thiamine diphosphate + CO2 (R00014, EC 1.2.4.1). Catalysed by pyruvate dehydrogenase E1 component: aceE (LZI70_09640).
2) 2-(alpha-Hydroxyethyl)thiamine diphosphate + Enzyme N6-(lipoyl)lysine <=> [Dihydrolipoyllysine-residue acetyltransferase] S-acetyldihydrolipoyllysine + Thiamin diphosphate (R03270, EC 1.2.4.1). Catalysed by pyruvate dehydrogenase E1 component: aceE.
3) [Dihydrolipoyllysine-residue acetyltransferase] S-acetyldihydrolipoyllysine <=> Acetyl-CoA + Enzyme N6-(dihydrolipoyl)lysine. Acetyl-CoA + Enzyme N6-(dihydrolipoyl)lysine <=> CoA + [Dihydrolipoyllysine-residue acetyltransferase] S-acetyldihydrolipoyllysine (R02569, EC 2.3.1.12). Catalysed by pyruvate dehydrogenase E2 component (dihydrolipoyllysine-residue acetyltransferase): aceF (LZI70_09645).
  Alternative to steps 1-3: Pyruvate => Acetyl-CoA. Pyruvate + CoA + NAD+ <=> Acetyl-CoA + CO2 + NADH + H+ (R00209, EC 1.2.1.104). Catalysed by pyruvate dehydrogenase E1 component: aceE; dihydrolipoyl dehydrogenase: lpdA; pyruvate dehydrogenase E2 component (dihydrolipoyllysine-residue acetyltransferase): aceF.
4) Enzyme N6-(dihydrolipoyl)lysine <=> Enzyme N6-(lipoyl)lysine. Reaction R07618 (lpdA), as in step 6 of reaction sequence 1.

## Further reactions
  Oxaloacetate => Phosphoenolpyruvate. ATP + Oxaloacetate <=> ADP + Phosphoenolpyruvate + CO2 (R00341, EC 4.1.1.49). Catalysed by phosphoenolpyruvate carboxykinase (ATP): pckA (LZI70_06405).

## Compounds on the reference map, across all species
Pyruvate; Acetyl-CoA; 2-Oxoglutarate; Oxaloacetate; Succinate; Thiamin diphosphate; Phosphoenolpyruvate; Succinyl-CoA; Fumarate; (S)-Malate; Citrate; Isocitrate; cis-Aconitate; 2-(alpha-Hydroxyethyl)thiamine diphosphate; Oxalosuccinate; 3-Carboxy-1-hydroxypropyl-ThPP; Enzyme N6-(lipoyl)lysine; Enzyme N6-(dihydrolipoyl)lysine; [Dihydrolipoyllysine-residue succinyltransferase] S-succinyldihydrolipoyllysine; [Dihydrolipoyllysine-residue acetyltransferase] S-acetyldihydrolipoyllysine

The pathway described above: Citrate cycle (TCA cycle) - Vibrio pelagius
KEGG pathway vpg00020
Class: Metabolism > Carbohydrate metabolism

The citrate cycle (TCA cycle, Krebs cycle) is an important aerobic pathway for the final steps of the oxidation of carbohydrates and fatty acids. The cycle starts with acetyl-CoA, the activated form of acetate, derived from glycolysis and pyruvate oxidation for carbohydrates and from beta oxidation of fatty acids. The two-carbon acetyl group in acetyl-CoA is transferred to the four-carbon compound of oxaloacetate to form the six-carbon compound of citrate. In a series of reactions two carbons in citrate are oxidized to CO2 and the reaction pathway supplies NADH for use in the oxidative phosphorylation and other metabolic processes. The pathway also supplies important precursor metabolites including 2-oxoglutarate. At the end of the cycle the remaining four-carbon part is transformed back to oxaloacetate. According to the genome sequence data, many organisms seem to lack genes for the full cycle, but contain genes for specific segments.

## Modules complete in this genome
  Citrate cycle, first carbon oxidation, oxaloacetate => 2-oxoglutarate (M00010)
  Citrate cycle, second carbon oxidation, 2-oxoglutarate => oxaloacetate (M00011)
  Gluconeogenesis, oxaloacetate => fructose-6P (M00003)
  Citrate cycle (TCA cycle, Krebs cycle) (M00009)
  Pyruvate oxidation, pyruvate => acetyl-CoA (M00307)
  Methylcitrate cycle (M00982)

## Related pathways
  Glycolysis / Gluconeogenesis; Ascorbate and aldarate metabolism; Fatty acid biosynthesis; Fatty acid degradation; Oxidative phosphorylation; Arginine biosynthesis; Alanine, aspartate and glutamate metabolism; Valine, leucine and isoleucine degradation; Tyrosine metabolism; D-Amino acid metabolism; Glyoxylate and dicarboxylate metabolism
